# Hippo signaling pathway - multiple species - Huiozyma naganishii
KEGG pathway kng04392
Organism: Huiozyma naganishii (Eukaryotes > Fungi > Ascomycetes > Saccharomycetes)
Derived from the reference map by orthology, which does not show that the pathway is active here.
Class: Environmental Information Processing > Signal transduction

Interactions and regulation (reference wiring, genes placed by orthology):
- Key: -> activation, -| inhibition, => induced expression, =| repressed expression, --- binding, -+- dissociation, ..> indirect effect, -/- lost interaction, ... state change.
- KNAG0K01240 -> KNAG0B01130; KNAG0E01940 (phosphorylation)
- KNAG0A06750/KNAG0B05350 -> KNAG0H00990/KNAG0J02360 (indirect effect)

Genes:
- KNAG0F01490 (KNAG_0F01490): hypothetical protein [K02218; EC 2.7.11.1]
- KNAG0H03710 (KNAG_0H03710): hypothetical protein [K02218; EC 2.7.11.1]
- KNAG0A06750 (KNAG_0A06750): hypothetical protein [K04409; EC 2.7.11.1]
- KNAG0B05350 (KNAG_0B05350): hypothetical protein [K04409; EC 2.7.11.1]
- KNAG0K01240 (KNAG_0K01240): hypothetical protein [K06683; EC 2.7.11.1]
- KNAG0B01130 (KNAG_0B01130): cell cycle protein kinase DBF2 [K06684; EC 2.7.11.-]
- KNAG0E01940 (KNAG_0E01940): MOB kinase activator 1 [K06685]
- KNAG0H00990 (KNAG_0H00990): transcriptional enhancer factor [K09448]
- KNAG0J02360 (KNAG_0J02360): transcriptional enhancer factor [K09448]
